Gut microbiome atlas model msp_1326: Chloroalkane and chloroalkene degradation
Organism: unclassified Mitsuokella (metagenomic species pangenome msp_1326)
5 reactions.
The model file names no subsystems; reactions are grouped by the subsystem or pathway that their identifiers have in BiGG, VMH, KEGG or MetaCyc, so a group may be only a fragment of its pathway.

reaction | equation | compartment | EC | gene rule | PMID
rxn03598: Chloroacetaldehyde:NAD+ oxidoreductase | H2O + NAD + 2-Chloroethanal -> NADH + 2 H+ + Chloroacetic acid | cytosol | 1.2.1.3 | - | -
rxn14054: trans-3-Chloro-2-propene-1-ol:NAD+ oxidoreductase | NAD + trans-3-Chloro-2-propene-1-ol <-> NADH + H+ + 3-Chloroallyl aldehyde | cytosol | 1.1.1.1 | - | -
rxn03552 | H2O + 3-Chloroallyl aldehyde -> 3 H+ + trans-3-Chloroacrylic acid | cytosol | 1.2.1.3 | - | -
rxn14089: cis-3-Chloro-2-propene-1-ol:NAD+ oxidoreductase | NAD + cis-3-Chloro-2-propene-1-ol <-> NADH + H+ + cis-3-Chloroallyl aldehyde | cytosol | 1.1.1.1 | - | -
rxn06890 | H2O + cis-3-Chloroallyl aldehyde -> 3 H+ + cis-3-Chloroacrylic acid | cytosol | 1.2.1.3 | - | -